Organism: Arabidopsis thaliana
Source: MapMan bin assignment (Mercator4 X4, Ensembl Plants 39)

Genes assigned to this bin (1):
- TPR7 (Tetratricopeptide repeat (TPR)-like superfamily protein)

MapMan bin: Protein translocation > endoplasmic reticulum > co-translational insertion system > TPR7 accessory component
Identifier: 23.3.1.6
Parent bin: Protein translocation > endoplasmic reticulum > co-translational insertion system
